L-valine degradation in Rhizobium altiplani

Class: Amino-acid degradation. Proteins placed by automatic annotation (unreviewed entries).

Member: 3-hydroxyisobutyrate dehydrogenase (EC 1.1.1.31). Genes: AS026_35350 (A0A109JW47)
  3-hydroxy-2-methylpropanoate + NAD(+) = 2-methyl-3-oxopropanoate + NADH + H(+) [RHEA:17681]
